Organism: Daucus carota
Source: MapMan bin assignment (PLAZA 5.0)

Genes assigned to this bin (1):
- DCAR_003965

MapMan bin: Protein homeostasis > ubiquitin-proteasome system > ubiquitin-fold protein deconjugation > ubiquitin deconjugation > OTU deubiquitinase activities > deubiquitinase (OTU5)
Identifier: 19.2.3.1.2.4
Parent bin: Protein homeostasis > ubiquitin-proteasome system > ubiquitin-fold protein deconjugation > ubiquitin deconjugation > OTU deubiquitinase activities
